# Tryptophan metabolism - Cellulosimicrobium protaetiae
KEGG pathway cprt00380
Organism: Cellulosimicrobium protaetiae (Prokaryotes > Bacteria > Actinomycetota > Cellulosimicrobium)
The steps and any description are KEGG's general ones. This genome's genes are matched to them by orthology.
Class: Metabolism > Amino acid metabolism

[Reactions]
L-Tryptophan => L-Formylkynurenine. L-Tryptophan + Oxygen <=> L-Formylkynurenine (R00678, EC 1.13.11.11). Catalysed by tryptophan 2,3-dioxygenase: kynA (FIC82_004130).
3-Hydroxy-L-kynurenine => 3-Hydroxyanthranilate. 3-Hydroxy-L-kynurenine + H2O <=> 3-Hydroxyanthranilate + L-Alanine (R02668, EC 3.7.1.3). Catalysed by kynureninase: FIC82_004140.
3-Hydroxyanthranilate => Cinnavalininate. 2 3-Hydroxyanthranilate + 4 Oxygen <=> Cinnavalininate + 2 Superoxide + 2 Hydrogen peroxide + 2 H+ (R02670, EC 1.11.1.6). Catalysed by catalase: FIC82_013205.
Indole-3-acetaldehyde => Indole-3-acetate. Indole-3-acetaldehyde + NAD+ + H2O <=> Indole-3-acetate + NADH + H+ (R02678, EC 1.2.1.3). Catalysed by aldehyde dehydrogenase (NAD+): FIC82_014995.
(Indol-3-yl)acetamide => Indole-3-acetate. (Indol-3-yl)acetamide + H2O <=> Indole-3-acetate + Ammonia (R03096, EC 3.5.1.4). Catalysed by amidase: FIC82_011560, FIC82_015345.
L-Formylkynurenine => Formylanthranilate. L-Formylkynurenine + H2O <=> Formylanthranilate + L-Alanine (R03936, EC 3.7.1.3). Catalysed by kynureninase: FIC82_004140.
L-Kynurenine => Anthranilate. L-Kynurenine + H2O <=> Anthranilate + L-Alanine (R00987, EC 3.7.1.3). Catalysed by kynureninase: FIC82_004140.
2-Oxoadipate => Glutaryl-CoA. 2-Oxoadipate + CoA + NAD+ <=> Glutaryl-CoA + CO2 + NADH + H+ (R01933, EC 1.2.1.-). Catalysed by dihydrolipoyl dehydrogenase: lpdA (FIC82_009090), lpdA (FIC82_010300).
Glutaryl-CoA => Crotonoyl-CoA. Glutaryl-CoA + Electron-transferring flavoprotein <=> Crotonoyl-CoA + Reduced electron-transferring flavoprotein + CO2 (R02488, EC 1.3.8.6). Catalysed by glutaryl-CoA dehydrogenase: FIC82_004990.
Acetoacetyl-CoA => Acetyl-CoA. 2 Acetyl-CoA <=> CoA + Acetoacetyl-CoA (R00238, EC 2.3.1.9). Catalysed by acetyl-CoA C-acetyltransferase: FIC82_014450, FIC82_015430, FIC82_018875, FIC82_004985.
5-Hydroxyindoleacetaldehyde => 5-Hydroxyindoleacetate. 5-Hydroxyindoleacetaldehyde + NAD+ + H2O <=> 5-Hydroxyindoleacetate + H+ + NADH (R04903, EC 1.2.1.3). Catalysed by aldehyde dehydrogenase (NAD+): FIC82_014995.
